One subsystem of phaeogem Pelvetia canaliculata, a genome-scale metabolic model of Pelvetia canaliculata: 3 reactions and 10 genes.

1. CTP:choline-phosphate cytidylyltransferase
   CTP + phosphocholine + H+ -> CDP-choline + diphosphate  (cytosol)
   Genes: P_canaliculata_contig10734_967_1

2. diacylglycerol cholinephosphotransferase
   a 1,2-diacyl-sn-glycerol + CDP-choline <-> a phosphatidylcholine + CMP + H+  (cytosol)
   Genes: (P_canaliculata_contig17999_9114_1 and P_canaliculata_contig105_683_1) or (P_canaliculata_contig105_683_1) or (P_canaliculata_contig17999_9114_1) or (P_canaliculata_contig237_11449_1)

3. Phospholipase D
   a phosphatidylcholine + H2O -> a phosphatidate + choline + H+  (cytosol)
   Genes: (P_canaliculata_contig105_685_1 and P_canaliculata_contig139_5012_1) or (P_canaliculata_contig46943_17170_1 and P_canaliculata_contig4483_16792_1) or (P_canaliculata_contig4483_16792_1) or (P_canaliculata_contig1753_8875_1) or (P_canaliculata_contig31_13766_1)

Genes: P_canaliculata_contig10734_967_1, P_canaliculata_contig105_685_1, P_canaliculata_contig139_5012_1, P_canaliculata_contig46943_17170_1, P_canaliculata_contig4483_16792_1, P_canaliculata_contig1753_8875_1, P_canaliculata_contig31_13766_1, P_canaliculata_contig17999_9114_1, P_canaliculata_contig105_683_1, P_canaliculata_contig237_11449_1

Subsystem: choline biosynthesis III